UDP-alpha-D-glucuronate biosynthesis in Limimaricola cinnabarinus

Class: Nucleotide-sugar biosynthesis. Proteins placed by automatic annotation (unreviewed entries).

Sub-pathway: UDP-alpha-D-glucuronate from UDP-alpha-D-glucose
Step 1 of 1: UDP-glucose 6-dehydrogenase (EC 1.1.1.22). Genes: CJ301_14450 (A0A2G1MDK6)
  UDP-alpha-D-glucose + 2 NAD(+) + H2O = UDP-alpha-D-glucuronate + 2 NADH + 3 H(+) [RHEA:23596]
